# External stimuli response > temperature > cold response > ICE-CBF cold acclimation transcriptional cascade

Organism: Triticum dicoccoides
Source: MapMan bin assignment (PLAZA 5.0)

External stimuli response > temperature > cold response > ICE-CBF cold acclimation transcriptional cascade > transcription factor (ICE1/2) (6):
LOC119289177, LOC119331586, LOC119336143, TRIDC3AG062540, TRIDC3BG070190, TRIDC4BG008060

Identifier: 26.4.3.4
Parent bin: External stimuli response > temperature > cold response
Child terms with annotated genes: External stimuli response > temperature > cold response > ICE-CBF cold acclimation transcriptional cascade > transcription factor (ICE1/2) (6)
